# RNA degradation - Melaminivora suipulveris
KEGG pathway mela03018
Organism: Melaminivora suipulveris (Prokaryotes > Bacteria > Betaproteobacteria > Melaminivora)
Genes are placed on KEGG's reference pathway by orthology. The organism may not use every step.
Class: Genetic Information Processing > Folding, sorting and degradation

The correct processing, quality control and turnover of cellular RNA molecules are critical to many aspects in the expression of genetic information. In eukaryotes, two major pathways of mRNA decay exist and both pathways are initiated by poly(A) shortening of the mRNA. In the 5' to 3' pathway, this is followed by decapping which then permits the 5' to 3' exonucleolytic degradation of transcripts. In the 3' to 5' pathway, the exosome, a large multisubunit complex, plays a key role. The exosome exists in archaeal cells, too. In bacteria, endoribonuclease E, a key enzyme involved in RNA decay and processing, organizes a protein complex called degradosome. RNase E or R interacts with the phosphate-dependent exoribonuclease polynucleotide phosphorylase, DEAD-box helicases, and additional factors in the RNA-degrading complex.

Genes:
C6568_03960: RNA pyrophosphohydrolase [K08311; EC 3.6.1.-]
C6568_03290: ribonuclease E/G [K08300; EC 3.1.26.12]
C6568_13515: phosphopyruvate hydratase [K01689; EC 4.2.1.11]
C6568_17520: RNA helicase [K11927; EC 5.6.2.7]
C6568_14255: ATP-dependent RNA helicase [K11927; EC 5.6.2.7]
rnr (C6568_14920): ribonuclease R [K12573; EC 3.1.13.1]
C6568_08610: ATP-dependent DNA helicase RecQ [K03654; EC 5.6.2.4]
rho (C6568_15825): transcription termination factor Rho [K03628]
C6568_02885: molecular chaperone DnaK [K04043]
groL (C6568_04840): chaperonin GroEL [K04077; EC 5.6.1.7]
C6568_02595: RNA chaperone Hfq [K03666]
ppk1 (C6568_15745): polyphosphate kinase 1 [K00937; EC 2.7.4.1]
C6568_14400: polynucleotide adenylyltransferase PcnB [K00970; EC 2.7.7.19]
